MapMan bin: Redox homeostasis > ascorbate-based redox regulation > ascorbate metabolism
Species: Olea europaea
Database: MapMan bin assignment (PLAZA 5.0)
Identifier: 10.5.6
Parent bin: Redox homeostasis > ascorbate-based redox regulation
Child terms with annotated genes: Redox homeostasis > ascorbate-based redox regulation > ascorbate metabolism > L-galactose biosynthesis pathway (22); Redox homeostasis > ascorbate-based redox regulation > ascorbate metabolism > L-gulose and D-gluconorate biosynthesis pathways (1); Redox homeostasis > ascorbate-based redox regulation > ascorbate metabolism > ascorbate transporter (2)

Redox homeostasis > ascorbate-based redox regulation > ascorbate metabolism > L-galactose biosynthesis pathway (22):
Oeu008007.2, Oeu008431.1, Oeu009073.1, Oeu012951.1, Oeu013025.1, Oeu013125.1, Oeu014677.1, Oeu014681.1, Oeu016816.1, Oeu024729.2, Oeu026393.1, Oeu030789.1, Oeu032624.1, Oeu039017.1, Oeu039730.1, Oeu039731.1, Oeu047403.1, Oeu052871.1, Oeu054299.1, Oeu059877.1, Oeu062462.1, Oeu064222.2

Redox homeostasis > ascorbate-based redox regulation > ascorbate metabolism > L-gulose and D-gluconorate biosynthesis pathways (1):
- Oeu017219.1

Redox homeostasis > ascorbate-based redox regulation > ascorbate metabolism > ascorbate transporter (2):
Oeu045523.2 Oeu060251.1
